Organism: Pseudobacillus wudalianchiensis. Proteins placed by automatic annotation (unreviewed entries).

Sub-pathway: (R)-pantoate from 3-methyl-2-oxobutanoate
Step 1 of 2: 3-methyl-2-oxobutanoate hydroxymethyltransferase (EC 2.1.2.11). Genes: panB (A8F95_03545, A0A1B9B9K3)
  (6R)-5,10-methylene-5,6,7,8-tetrahydrofolate + 3-methyl-2-oxobutanoate + H2O = 2-dehydropantoate + (6S)-5,6,7,8-tetrahydrofolate [RHEA:11824]
Step 2 of 2: 2-dehydropantoate 2-reductase (EC 1.1.1.169). Genes: A8F95_18975 (A0A1B9B7F2)
  (R)-pantoate + NADP(+) = 2-dehydropantoate + NADPH + H(+) [RHEA:16233]

Sub-pathway: beta-alanine from L-aspartate
Step 1 of 1: aspartate 1-decarboxylase (EC 4.1.1.11). Genes: panD (A8F95_19145, A0A1B9B7C6), panD (A8F95_03555, A0A1B9B9K1)
  L-aspartate + H(+) = beta-alanine + CO2 [RHEA:19497]

Sub-pathway: (R)-pantothenate from (R)-pantoate and beta-alanine
Step 1 of 1: pantoate--beta-alanine ligase (AMP-forming) (EC 6.3.2.1). Genes: panC (A8F95_03550, A0A1B9B9K5)
  (R)-pantoate + beta-alanine + ATP = (R)-pantothenate + AMP + diphosphate + H(+) [RHEA:10912]

Pathway: (R)-pantothenate biosynthesis (cofactor biosynthesis) in Pseudobacillus wudalianchiensis.
